Organism: Tarenaya hassleriana
Source: MapMan bin assignment (PLAZA 5.0)

Genes assigned to this bin (13):
THA.LOC104826636, THA.LOC104816078, THA.LOC104799342, THA.LOC104800672, THA.LOC104808828, THA.LOC104822447, THA.LOC104806560, THA.LOC104808052, THA.LOC104799727, THA.LOC104826267, THA.LOC104810722, THA.LOC104810154, THA.LOC104810771

MapMan bin: Cell cycle organisation > DNA replication > telomere replication > telomeric dsDNA-binding protein
Identifier: 13.2.5.3
Parent bin: Cell cycle organisation > DNA replication > telomere replication
